MapMan bin: Cell cycle organisation > DNA replication > elongation > DNA polymerase alpha complex > catalytic component POLA1
Species: Eucalyptus grandis
Database: MapMan bin assignment (PLAZA 5.0)
Identifier: 13.2.3.1.1
Parent bin: Cell cycle organisation > DNA replication > elongation > DNA polymerase alpha complex

Genes assigned to this bin (1):
- LOC104457116 (DNA polymerase alpha catalytic subunit)
